# Biosynthesis of unsaturated fatty acids - Chroicocephalus ridibundus (black-headed gull)
KEGG pathway crid01040
Organism: Chroicocephalus ridibundus (black-headed gull) (Eukaryotes > Animals > Birds > other Neoaves)
Genes are placed on KEGG's reference pathway by orthology. The organism may not use every step.
Only part of this genome's gene assignments is listed here.
Class: Metabolism > Lipid metabolism

## beta-Oxidation, peroxisome, VLCFA (module M00861, complete in this genome)
1) (6Z,9Z,12Z,15Z,18Z,21Z)-Tetracosahexaenoyl-CoA => (2E,6Z,9Z,12Z,15Z,18Z,21Z)-Tetracosaheptaenoyl-CoA. (6Z,9Z,12Z,15Z,18Z,21Z)-Tetracosahexaenoyl-CoA + Oxygen <=> (2E,6Z,9Z,12Z,15Z,18Z,21Z)-Tetracosaheptaenoyl-CoA + Hydrogen peroxide (R07934, EC 1.3.3.6). Catalysed by acyl-CoA oxidase: ACOX3 (134515924), ACOX1 (134523351).
2) (2E,6Z,9Z,12Z,15Z,18Z,21Z)-Tetracosaheptaenoyl-CoA => (3R,6Z,9Z,12Z,15Z,18Z,21Z)-3-Hydroxytetracosahexaenoyl-CoA. (3R,6Z,9Z,12Z,15Z,18Z,21Z)-3-Hydroxytetracosahexaenoyl-CoA <=> (2E,6Z,9Z,12Z,15Z,18Z,21Z)-Tetracosaheptaenoyl-CoA + H2O (R07935, EC 4.2.1.119). Catalysed by (3R)-3-hydroxyacyl-CoA dehydrogenase / 3a,7a,12a-trihydroxy-5b-cholest-24-enoyl-CoA hydratase / enoyl-CoA hydratase 2: HSD17B4 (134508483).
3) (3R,6Z,9Z,12Z,15Z,18Z,21Z)-3-Hydroxytetracosahexaenoyl-CoA => (6Z,9Z,12Z,15Z,18Z,21Z)-3-Oxotetracosahexaenoyl-CoA. (3R,6Z,9Z,12Z,15Z,18Z,21Z)-3-Hydroxytetracosahexaenoyl-CoA + NAD+ <=> (6Z,9Z,12Z,15Z,18Z,21Z)-3-Oxotetracosahexaenoyl-CoA + NADH + H+ (R07936, EC 1.1.1.-). Catalysed by (3R)-3-hydroxyacyl-CoA dehydrogenase / 3a,7a,12a-trihydroxy-5b-cholest-24-enoyl-CoA hydratase / enoyl-CoA hydratase 2: HSD17B4.
4) (6Z,9Z,12Z,15Z,18Z,21Z)-3-Oxotetracosahexaenoyl-CoA => (4Z,7Z,10Z,13Z,16Z,19Z)-Docosahexaenoyl-CoA. (4Z,7Z,10Z,13Z,16Z,19Z)-Docosahexaenoyl-CoA + Acetyl-CoA <=> CoA + (6Z,9Z,12Z,15Z,18Z,21Z)-3-Oxotetracosahexaenoyl-CoA (R07937, EC 2.3.1.16, 2.3.1.176). Catalysed by acetyl-CoA acyltransferase 1: ACAA1 (134511017); sterol carrier protein 2: SCP2 (134519189).
5) New starting compound: (6Z,9Z,12Z,15Z,18Z)-Tetracosapentaenoyl-CoA => (2E,6Z,9Z,12Z,15Z,18Z)-Tetracosahexaenoyl-CoA. (6Z,9Z,12Z,15Z,18Z)-Tetracosapentaenoyl-CoA + Oxygen <=> (2E,6Z,9Z,12Z,15Z,18Z)-Tetracosahexaenoyl-CoA + Hydrogen peroxide (R07950, EC 1.3.3.6). Catalysed by acyl-CoA oxidase: ACOX3, ACOX1.
6) (2E,6Z,9Z,12Z,15Z,18Z)-Tetracosahexaenoyl-CoA => (3R,6Z,9Z,12Z,15Z,18Z)-3-Hydroxytetracosapentaenoyl-CoA. (3R,6Z,9Z,12Z,15Z,18Z)-3-Hydroxytetracosapentaenoyl-CoA <=> (2E,6Z,9Z,12Z,15Z,18Z)-Tetracosahexaenoyl-CoA + H2O (R07951, EC 4.2.1.119). Catalysed by (3R)-3-hydroxyacyl-CoA dehydrogenase / 3a,7a,12a-trihydroxy-5b-cholest-24-enoyl-CoA hydratase / enoyl-CoA hydratase 2: HSD17B4.
7) (3R,6Z,9Z,12Z,15Z,18Z)-3-Hydroxytetracosapentaenoyl-CoA => (6Z,9Z,12Z,15Z,18Z)-3-Oxotetracosapentaenoyl-CoA. (3R,6Z,9Z,12Z,15Z,18Z)-3-Hydroxytetracosapentaenoyl-CoA + NAD+ <=> (6Z,9Z,12Z,15Z,18Z)-3-Oxotetracosapentaenoyl-CoA + NADH + H+ (R07952, EC 1.1.1.-). Catalysed by (3R)-3-hydroxyacyl-CoA dehydrogenase / 3a,7a,12a-trihydroxy-5b-cholest-24-enoyl-CoA hydratase / enoyl-CoA hydratase 2: HSD17B4.
8) (6Z,9Z,12Z,15Z,18Z)-3-Oxotetracosapentaenoyl-CoA => (4Z,7Z,10Z,13Z,16Z)-Docosapentaenoyl-CoA. (4Z,7Z,10Z,13Z,16Z)-Docosapentaenoyl-CoA + Acetyl-CoA <=> CoA + (6Z,9Z,12Z,15Z,18Z)-3-Oxotetracosapentaenoyl-CoA (R07953, EC 2.3.1.16, 2.3.1.176). Catalysed by acetyl-CoA acyltransferase 1: ACAA1; sterol carrier protein 2: SCP2.

## Further reactions
* (4Z,7Z,10Z,13Z,16Z,19Z)-Docosahexaenoyl-CoA => (4Z,7Z,10Z,13Z,16Z,19Z)-Docosahexaenoic acid. (4Z,7Z,10Z,13Z,16Z,19Z)-Docosahexaenoyl-CoA + H2O <=> CoA + (4Z,7Z,10Z,13Z,16Z,19Z)-Docosahexaenoic acid (R08180, EC 3.1.2.2). Catalysed by acyl-coenzyme A thioesterase 1/2/4: 134515127.
* Palmitoyl-CoA => Hexadecanoic acid. Palmitoyl-CoA + H2O <=> CoA + Hexadecanoic acid (R01274, EC 3.1.2.2). Catalysed by acyl-coenzyme A thioesterase 1/2/4: 134515127; acyl-coenzyme A thioesterase 7: ACOT7 (134524212).
* Palmitoyl-CoA => 3-Oxostearoyl-CoA + CO2 + CoA. Malonyl-CoA + Palmitoyl-CoA <=> 3-Oxostearoyl-CoA + CoA + CO2 (R07758, EC 2.3.1.199). Catalysed by elongation of very long chain fatty acids protein 6: ELOVL6 (134516019).
* 3-Oxostearoyl-CoA + NADPH + H+ => NADP+ + 3-Hydroxyoctadecanoyl-CoA. 3-Oxostearoyl-CoA + NADPH + H+ <=> 3-Hydroxyoctadecanoyl-CoA + NADP+ (R07759, EC 1.1.1.330). Catalysed by 17beta-estradiol 17-dehydrogenase / very-long-chain 3-oxoacyl-CoA reductase: HSD17B12 (134514646).
* 3-Hydroxyoctadecanoyl-CoA => (2E)-Octadecenoyl-CoA. 3-Hydroxyoctadecanoyl-CoA <=> (2E)-Octadecenoyl-CoA + H2O (R07760, EC 4.2.1.134). Catalysed by very-long-chain (3R)-3-hydroxyacyl-CoA dehydratase: HACD4 (134508837), HACD1 (134511166), HACD2 (134518923), HACD3 (134521198).
* Stearoyl-CoA => Oleoyl-CoA. Stearoyl-CoA + 2 Ferrocytochrome b5 + Oxygen + 2 H+ <=> Oleoyl-CoA + 2 Ferricytochrome b5 + 2 H2O (R02222, EC 1.14.19.1). Catalysed by stearoyl-CoA desaturase (Delta-9 desaturase): SCD5 (134516097), SCD (134517347).
* Oleoyl-CoA => (9Z)-Octadecenoic acid. Oleoyl-CoA + H2O <=> CoA + (9Z)-Octadecenoic acid (R08176, EC 3.1.2.2). Catalysed by acyl-coenzyme A thioesterase 1/2/4: 134515127; acyl-coenzyme A thioesterase 7: ACOT7.
* Linoleoyl-CoA => gamma-Linolenoyl-CoA. Linoleoyl-CoA + 2 Ferrocytochrome b5 + Oxygen + 2 H+ <=> gamma-Linolenoyl-CoA + 2 Ferricytochrome b5 + 2 H2O (R03814, EC 1.14.19.3). Catalysed by acyl-CoA 6-desaturase (Delta-6 desaturase): 134515566.
* gamma-Linolenoyl-CoA => (6Z,9Z,12Z)-Octadecatrienoic acid. gamma-Linolenoyl-CoA + H2O <=> CoA + (6Z,9Z,12Z)-Octadecatrienoic acid (R08181, EC 3.1.2.2). Catalysed by acyl-coenzyme A thioesterase 1/2/4: 134515127; acyl-coenzyme A thioesterase 7: ACOT7.
* Linoleoyl-CoA => Linoleate. Linoleoyl-CoA + H2O <=> CoA + Linoleate (R08177, EC 3.1.2.2). Catalysed by acyl-coenzyme A thioesterase 1/2/4: 134515127; acyl-coenzyme A thioesterase 7: ACOT7.
* (9Z,12Z,15Z)-Octadecatrienoyl-CoA => (6Z,9Z,12Z,15Z)-Octadecatetraenoyl-CoA. (9Z,12Z,15Z)-Octadecatrienoyl-CoA + 2 Ferrocytochrome b5 + Oxygen + 2 H+ <=> (6Z,9Z,12Z,15Z)-Octadecatetraenoyl-CoA + 2 Ferricytochrome b5 + 2 H2O (R07933, EC 1.14.19.3). Catalysed by acyl-CoA 6-desaturase (Delta-6 desaturase): 134515566.
* (9Z,12Z,15Z)-Octadecatrienoyl-CoA => (9Z,12Z,15Z)-Octadecatrienoic acid. (9Z,12Z,15Z)-Octadecatrienoyl-CoA + H2O <=> CoA + (9Z,12Z,15Z)-Octadecatrienoic acid (R08178, EC 3.1.2.2). Catalysed by acyl-coenzyme A thioesterase 1/2/4: 134515127; acyl-coenzyme A thioesterase 7: ACOT7.
* Oleoyl-CoA => (6Z,9Z)-Octadecadienoyl-CoA. Oleoyl-CoA + 2 Ferrocytochrome b5 + Oxygen + 2 H+ <=> (6Z,9Z)-Octadecadienoyl-CoA + 2 Ferricytochrome b5 + 2 H2O (R12167, EC 1.14.19.3). Catalysed by acyl-CoA 6-desaturase (Delta-6 desaturase): 134515566.
* Stearoyl-CoA => Octadecanoic acid. Stearoyl-CoA + H2O <=> CoA + Octadecanoic acid (R08174, EC 3.1.2.2). Catalysed by acyl-coenzyme A thioesterase 1/2/4: 134515127; acyl-coenzyme A thioesterase 7: ACOT7.
* Eicosanoyl-CoA => Icosanoic acid. Eicosanoyl-CoA + H2O <=> CoA + Icosanoic acid (R08175, EC 3.1.2.2). Catalysed by acyl-coenzyme A thioesterase 1/2/4: 134515127.
* (9Z,12Z,15Z,18Z,21Z)-Tetracosapentaenoyl-CoA => (6Z,9Z,12Z,15Z,18Z,21Z)-Tetracosahexaenoyl-CoA. (9Z,12Z,15Z,18Z,21Z)-Tetracosapentaenoyl-CoA + 2 Ferrocytochrome b5 + Oxygen + 2 H+ <=> (6Z,9Z,12Z,15Z,18Z,21Z)-Tetracosahexaenoyl-CoA + 2 Ferricytochrome b5 + 2 H2O (R11110, EC 1.14.19.3). Catalysed by acyl-CoA 6-desaturase (Delta-6 desaturase): 134515566.
* (9Z,12Z,15Z,18Z)-Tetracosatetraenoyl-CoA => (6Z,9Z,12Z,15Z,18Z)-Tetracosapentaenoyl-CoA. (9Z,12Z,15Z,18Z)-Tetracosatetraenoyl-CoA + 2 Ferrocytochrome b5 + Oxygen + 2 H+ <=> (6Z,9Z,12Z,15Z,18Z)-Tetracosapentaenoyl-CoA + 2 Ferricytochrome b5 + 2 H2O (R11111, EC 1.14.19.3). Catalysed by acyl-CoA 6-desaturase (Delta-6 desaturase): 134515566.
* Icosenoyl-CoA => (8Z,11Z)-Icosadienoyl-CoA. Icosenoyl-CoA + 2 Ferrocytochrome b5 + Oxygen + 2 H+ <=> (8Z,11Z)-Icosadienoyl-CoA + 2 Ferricytochrome b5 + 2 H2O (R12168, EC 1.14.19.3). Catalysed by acyl-CoA 6-desaturase (Delta-6 desaturase): 134515566.
* (11Z,14Z,17Z)-Icosatrienoyl-CoA => (8Z,11Z,14Z,17Z)-Icosatetraenoyl-CoA. (11Z,14Z,17Z)-Icosatrienoyl-CoA + 2 Ferrocytochrome b5 + Oxygen + 2 H+ <=> (8Z,11Z,14Z,17Z)-Icosatetraenoyl-CoA + 2 Ferricytochrome b5 + 2 H2O (R12170, EC 1.14.19.3). Catalysed by acyl-CoA 6-desaturase (Delta-6 desaturase): 134515566.
* (5Z,8Z,11Z,14Z,17Z)-Icosapentaenoyl-CoA => (5Z,8Z,11Z,14Z,17Z)-Icosapentaenoic acid. (5Z,8Z,11Z,14Z,17Z)-Icosapentaenoyl-CoA + H2O <=> CoA + (5Z,8Z,11Z,14Z,17Z)-Icosapentaenoic acid (R08179, EC 3.1.2.2). Catalysed by acyl-coenzyme A thioesterase 1/2/4: 134515127.
* (11Z,14Z)-Icosadienoyl-CoA => 8,11,14-Eicosatrienoyl-CoA. (11Z,14Z)-Icosadienoyl-CoA + 2 Ferrocytochrome b5 + Oxygen + 2 H+ <=> 8,11,14-Eicosatrienoyl-CoA + 2 Ferricytochrome b5 + 2 H2O (R12171, EC 1.14.19.3). Catalysed by acyl-CoA 6-desaturase (Delta-6 desaturase): 134515566.
* 8,11,14-Eicosatrienoyl-CoA => Dihomo-gamma-linolenate. 8,11,14-Eicosatrienoyl-CoA + H2O <=> CoA + Dihomo-gamma-linolenate (R08182, EC 3.1.2.2). Catalysed by acyl-coenzyme A thioesterase 1/2/4: 134515127.
* Arachidonyl-CoA => Arachidonate. Arachidonyl-CoA + H2O <=> CoA + Arachidonate (R08183, EC 3.1.2.2). Catalysed by acyl-coenzyme A thioesterase 1/2/4: 134515127.
* Palmitoyl-CoA => Sapienoyl-CoA. Palmitoyl-CoA + 2 Ferrocytochrome b5 + Oxygen + 2 H+ <=> Sapienoyl-CoA + 2 Ferricytochrome b5 + 2 H2O (R12172, EC 1.14.19.3). Catalysed by acyl-CoA 6-desaturase (Delta-6 desaturase): 134515566.
* Palmitoyl-CoA => Palmitoleoyl-CoA. Palmitoyl-CoA + 2 Ferrocytochrome b5 + Oxygen + 2 H+ <=> Palmitoleoyl-CoA + 2 Ferricytochrome b5 + 2 H2O (R12173, EC 1.14.19.1). Catalysed by stearoyl-CoA desaturase (Delta-9 desaturase): SCD5, SCD.

## Other genes on the map
* 134514476: bile acid-CoA:amino acid N-acyltransferase [K00659; EC 2.3.1.65, 3.1.2.27, 3.1.2.2]
* ELOVL2 (134511636): elongation of very long chain fatty acids protein 2 [K10205; EC 2.3.1.199]
* ELOVL5 (134513496): elongation of very long chain fatty acids protein 5 [K10244; EC 2.3.1.199]
* ELOVL1 (134519846): elongation of very long chain fatty acids protein 1 [K10247; EC 2.3.1.199]
* ELOVL4 (134513430): elongation of very long chain fatty acids protein 4 [K10249; EC 2.3.1.199]
* 134525192: elongation of very long chain fatty acids protein 4 [K10249; EC 2.3.1.199]
* ELOVL7 (134508741): elongation of very long chain fatty acids protein 7 [K10250; EC 2.3.1.199]

## Modules complete in this genome
* beta-Oxidation, peroxisome, VLCFA (M00861)
